Organism: Labilithrix luteola. Proteins placed by automatic annotation (unreviewed entries).

Sub-pathway: UDP from UMP (UMPK route)
Step 1 of 1: UMP kinase (EC 2.7.4.22). Genes: pyrH (AKJ09_03425, A0A0K1PTS5)
  UMP + ATP = UDP + ADP [RHEA:24400]

Sub-pathway: CTP from UDP
Step 2 of 2: CTP synthase (glutamine hydrolyzing) (EC 6.3.4.2). Genes: pyrG (AKJ09_00104, A0A0K1PIU2)
  UTP + L-glutamine + ATP + H2O = CTP + L-glutamate + ADP + phosphate + 2 H(+) [RHEA:26426]
  UTP + NH4(+) + ATP = CTP + ADP + phosphate + 2 H(+) [RHEA:16597]
  L-glutamine + H2O = L-glutamate + NH4(+) [RHEA:15889]

Pathway: CTP biosynthesis via de novo pathway (pyrimidine metabolism) in Labilithrix luteola.
